Histidine metabolism in unclassified Megasphaera (metagenomic species pangenome msp_2066)
Subsystem of Gut microbiome atlas model msp_2066, a genome-scale metabolic model of unclassified Megasphaera (metagenomic species pangenome msp_2066). It holds 6 reactions.
The model file names no subsystems; reactions are grouped by the subsystem or pathway that their identifiers have in BiGG, VMH, KEGG or MetaCyc, so a group may be only a fragment of its pathway.

- 2-Oxoglutarate + L-histidinol-phosphate <=> L-Glutamate + imidazole acetol-phosphate in the cytosol. 5-Amino-2-oxopentanoate:2-oxoglutarate aminotransferase (EC 2.6.1.9), no gene assigned.
- L-Glutamate + 5-Formiminotetrahydrofolate <=> Tetrahydrofolate + N-Formimino-L-glutamate in the cytosol. 5-Formiminotetrahydrofolate:L-glutamate N-formiminotransferase (EC 2.1.2.5), no gene assigned.
- H2O + Phosphoribosyl-ATP => PPi + Phosphoribosyl-AMP in the cytosol. Phosphoribosyl-ATP pyrophosphohydrolase (EC 3.6.1.31), no gene assigned.
- H2O + Phosphoribosyl-AMP <=> phosphoribosylformiminoaicar-phosphate in the cytosol. 1-(5-phospho-D-ribosyl)-AMP 1,6-hydrolase (EC 3.5.4.19), no gene assigned.
- phosphoribosylformiminoaicar-phosphate <=> phosphoribulosylformimino-AICAR-phosphate in the cytosol. N-(5'-Phospho-D-ribosylformimino)-5-amino-1- (EC 5.3.1.16), no gene assigned.
- L-Glutamine + phosphoribulosylformimino-AICAR-phosphate => L-Glutamate + H+ + D-erythro-imidazol-glycerol-phosphate + AICAR in the cytosol. Imidazole-glycerol-3-phosphate synthase (EC 2.4.2.-, 4.1.3.-, 4.3.2.10), no gene assigned.